# Redox homeostasis > singlet oxygen-induced signalling

Organism: Spirodela polyrhiza
Source: MapMan bin assignment (MapMan store resource 545)

Redox homeostasis > singlet oxygen-induced signalling > plastidial regulatory protein (EXECUTER) (2):
spipo18g0024000, spipo2g0121700

Redox homeostasis > singlet oxygen-induced signalling > EXECUTER-cleavage protease (FtsH2) (2):
- spipo11g0035500
- spipo1g0081400

Redox homeostasis > singlet oxygen-induced signalling > protein lysine N-methyltransferase (SAFE1) (1):
- spipo4g0065900

Redox homeostasis > singlet oxygen-induced signalling > regulatory protein (MBS) (1):
- spipo11g0000400

Identifier: 10.8
Parent bin: Redox homeostasis
Child terms with annotated genes: Redox homeostasis > singlet oxygen-induced signalling > plastidial regulatory protein (EXECUTER) (2); Redox homeostasis > singlet oxygen-induced signalling > EXECUTER-cleavage protease (FtsH2) (2); Redox homeostasis > singlet oxygen-induced signalling > protein lysine N-methyltransferase (SAFE1) (1); Redox homeostasis > singlet oxygen-induced signalling > regulatory protein (MBS) (1)
